Organism: Kribbella pittospori. Proteins placed by automatic annotation (unreviewed entries).

Sub-pathway: CO(2) and formate from oxalate
Step 1 of 2: formyl-CoA transferase (EC 2.8.3.16). Genes: frc (E0H73_36015, A0A4R0KBJ4)
  formyl-CoA + oxalate = oxalyl-CoA + formate [RHEA:16545]

Pathway: oxalate degradation (metabolic intermediate degradation) in Kribbella pittospori.
